# Cellular respiration > oxidative phosphorylation > NADH dehydrogenase complex > non-core modules > beta subcomplex > component NDUFB2

Organism: Aquilegia oxysepala
Source: MapMan bin assignment (PLAZA 5.0)

Genes assigned to this bin (1):
- Aqoxy6G01804

Identifier: 2.4.1.4.2.2
Parent bin: Cellular respiration > oxidative phosphorylation > NADH dehydrogenase complex > non-core modules > beta subcomplex
